MapMan bin: Lipid metabolism > phytosterol biosynthesis > phytosterol homeostasis > regulatory protein (HISE1)
Species: Triticum aestivum
Database: MapMan bin assignment (PLAZA 5.0)
Identifier: 5.5.5.1
Parent bin: Lipid metabolism > phytosterol biosynthesis > phytosterol homeostasis

Genes assigned to this bin (3):
- LOC123087342 (membralin-like protein At1g60995)
- LOC123090587 (membralin-like protein At1g60995)
- LOC123095630 (membralin-like protein At1g60995)
